Pathway: Degradation of flavonoids - Secundilactobacillus paracollinoides
KEGG pathway lpd00946
Organism: Secundilactobacillus paracollinoides (Prokaryotes > Bacteria > Bacilli > Secundilactobacillus)
The steps and any description are KEGG's general ones. This genome's genes are matched to them by orthology.
Class: Metabolism > Biosynthesis of other secondary metabolites

Reactions
  Daidzin => Daidzein. Daidzin + H2O <=> Daidzein + beta-D-Glucose (R13051, EC 3.2.1.21). Catalysed by beta-glucosidase: AYR62_11010.
  Genistin => Genistein. Genistin + H2O <=> Genistein + beta-D-Glucose (R13052, EC 3.2.1.21). Catalysed by beta-glucosidase: AYR62_11010.
  Isoquercitrin => Quercetin. Isoquercitrin + H2O <=> Quercetin + beta-D-Glucose (R13065, EC 3.2.1.21). Catalysed by beta-glucosidase: AYR62_11010.
  Naringenin 7-O-beta-D-glucoside => Naringenin. Naringenin 7-O-beta-D-glucoside + H2O <=> Naringenin + beta-D-Glucose (R13081, EC 3.2.1.21). Catalysed by beta-glucosidase: AYR62_11010.
